A KEGG organism pathway
Organism: Burkholderia stabilis (Prokaryotes > Bacteria > Betaproteobacteria > Burkholderia)
Derived from the reference map by orthology, which does not show that the pathway is active here.

[Reactions]
  Cyclohexanone => epsilon-Caprolactone. Cyclohexanone + Oxygen + NADPH + H+ <=> epsilon-Caprolactone + NADP+ + H2O (R02231, EC 1.14.13.22). Catalysed by cyclohexanone monooxygenase: BBJ41_36920.
  epsilon-Caprolactone => 6-Hydroxyhexanoic acid. epsilon-Caprolactone + H2O <=> 6-Hydroxyhexanoic acid (R03751, EC 3.1.1.83). Catalysed by epsilon-lactone hydrolase: BBJ41_15040, BBJ41_21240.
  Adipyl-CoA => 5-Carboxy-2-pentenoyl-CoA. Adipyl-CoA + FAD <=> 5-Carboxy-2-pentenoyl-CoA + FADH2 (R06943, EC 1.3.99.-). Catalysed by acyl-CoA dehydrogenase: BBJ41_38115.
  5-Carboxy-2-pentenoyl-CoA => (3S)-3-Hydroxyadipyl-CoA. 5-Carboxy-2-pentenoyl-CoA + H2O <=> (3S)-3-Hydroxyadipyl-CoA (R06942, EC 4.2.1.17). Catalysed by enoyl-CoA hydratase: BBJ41_12480.
  Cyclohexyl isocyanide => N-Cyclohexylformamide. N-Cyclohexylformamide <=> Cyclohexyl isocyanide + H2O (R05771, EC 4.2.1.103). Catalysed by cyclohexyl-isocyanide hydratase: BBJ41_15470.
  Cyclohexane => Cyclohexanol. Cyclohexane + Oxygen + NADH + H+ <=> Cyclohexanol + NAD+ + H2O (R06945, EC 1.14.15.3). Catalysed by alkane 1-monooxygenase: BBJ41_07290.

The pathway described above: Caprolactam degradation - Burkholderia stabilis
KEGG pathway bstl00930
Class: Metabolism > Xenobiotics biodegradation and metabolism
